Propanoate degradation in Streptomyces broussonetiae

Class: Organic acid metabolism. Proteins placed by automatic annotation (unreviewed entries).

Member: aconitate hydratase (EC 4.2.1.3). Genes: acnA (GQF42_32495, A0A6I6N9N1)
  citrate = D-threo-isocitrate [RHEA:10336]
Member: 3-isopropylmalate dehydratase (EC 4.2.1.33). Genes: leuC (GQF42_30535, A0A6I6NDQ4)
  (2R,3S)-3-isopropylmalate = (2S)-2-isopropylmalate [RHEA:32287]
